(R)-mevalonate biosynthesis in Cathartes aura

Class: Metabolic intermediate biosynthesis. Proteins placed by automatic annotation (unreviewed entries).

Sub-pathway: (R)-mevalonate from acetyl-CoA
Step 2 of 3: hydroxymethylglutaryl-CoA synthase (EC 2.3.3.10). Genes: N323_04169 (A0A091L7P0)
  acetoacetyl-CoA + acetyl-CoA + H2O = (3S)-3-hydroxy-3-methylglutaryl-CoA + CoA + H(+) [RHEA:10188]
